# Tpst2
Organism: Mus musculus (translated from human by orthology)
Identifier: D3YV96

Regulation collected from pathway and interaction resources:
1. Ar (Androgen receptor) regulates transcription of Tpst2 [HTRIdb; PMID 20610535]